RNA processing > organelle machinery > RNA modification > C-to-U RNA editing > PPR-type RNA editing factor activities > RNA editing factor (DYW2)
Elaeis guineensis, MapMan bin assignment (PLAZA 5.0)

Identifier: 16.11.3.3.4.18
Parent bin: RNA processing > organelle machinery > RNA modification > C-to-U RNA editing > PPR-type RNA editing factor activities

Genes assigned to this bin (2):
- p5.00_sc00035_p0027
- p5.00_sc00166_p0073
